Organism: Jejuia pallidilutea. Proteins placed by automatic annotation (unreviewed entries).

Sub-pathway: sirohydrochlorin from precorrin-2
Step 1 of 1: precorrin-2 dehydrogenase (EC 1.3.1.76). Genes: JCM19538_2550 (A0A090W4G6)
  precorrin-2 + NAD(+) = sirohydrochlorin + NADH + 2 H(+) [RHEA:15613]

Pathway: siroheme biosynthesis (porphyrin-containing compound metabolism) in Jejuia pallidilutea.
